Organism: Rattus norvegicus (translated from human by orthology)
Evidence: text mining, prediction, high-throughput screens or automatic expansion of pathway diagrams; not curated as such by hand

Text-mined or predicted regulation:
Transcription factors without a cited paper, each regulates transcription of [this gene product]: Gata3 [PAZAR, DoRothEA confidence D]; Pou2f1 [ReMap, DoRothEA confidence D]

Target: Lrriq4
Identifier: F1M0Y2